Organism: Oxynema aestuarii AP17. Proteins placed by automatic annotation (unreviewed entries).

Sub-pathway: S-adenosyl-L-methionine from L-methionine
Step 1 of 1: methionine adenosyltransferase (EC 2.5.1.6). Genes: metK (HCG48_02015, A0A6H1TSJ3)
  L-methionine + ATP + H2O = S-adenosyl-L-methionine + phosphate + diphosphate [RHEA:21080]

Pathway: S-adenosyl-L-methionine biosynthesis (amino-acid biosynthesis) in Oxynema aestuarii AP17.
